Chlorella Ohadii GEM (fayazsoleymani/c_ohadii_GEM): Porphyrin metabolism
Organism: Chlorella ohadii
6 reactions and 9 genes.

1. 7(1)-hydroxychlorophyllide-a:NAD+ oxidoreductase (R08914)
   NAD+ + 71-hydroxychlorophyllide a => chlorophyllide b + H+ + NADH  (chloroplast)
   Genes: KAI7837532.1 or KAI7837531.1 or KAI7835635.1 or KAI7844522.1 or KAI7843091.1 or KAI7836103.1

2. geranylgeranyl-diphosphate:bacteriochlorophyllide-b geranylgeranytransferase (R11517)
   Bacteriochlorophyllide b + geranylgeranyl diphosphate => Geranylgeranyl bacteriochlorophyllide b + diphosphate  (chloroplast)
   Genes: KAI7843203.1

3. bacteriochlorophyll-b:NADP+ oxidoreductase (geranylgeranyl-reducing) (R11518)
   Geranylgeranyl bacteriochlorophyllide b + 3 H+ + 3 NADPH => Bacteriochlorophyll b + 3 NADP+  (chloroplast)
   Genes: KAI7845337.1

4. protoheme,reduced ferredoxin:oxygen oxidoreductase (alpha-methene-oxidizing, hydroxylating) (R11579)
   3 H2O + carbon monoxide + (Z,Z)-biliverdin-IX alpha + Fe2+ + 6 Oxidized ferredoxin => 6 H+ + 3 oxygen + protoheme + 6 Reduced ferredoxin  (chloroplast)
   Genes: KAI7836606.1

5. 7(1)-hydroxychlorophyll-a:NADP+ oxidoreductase (R09070)
   71-hydroxychlorophyll a + NADP+ => chlorophyll b + H+ + NADPH  (chloroplast)
   Genes: KAI7837532.1 or KAI7837531.1 or KAI7835635.1 or KAI7844522.1 or KAI7843091.1 or KAI7836103.1

6. 7(1)-hydroxychlorophyll-a:NAD+ oxidoreductase (R09069)
   chlorophyll b + H+ + NADH => 71-hydroxychlorophyll a + NAD+  (chloroplast)
   Genes: KAI7837532.1 or KAI7837531.1 or KAI7835635.1 or KAI7844522.1 or KAI7843091.1 or KAI7836103.1

Genes: KAI7837532.1, KAI7837531.1, KAI7835635.1, KAI7844522.1, KAI7843091.1, KAI7836103.1, KAI7843203.1, KAI7845337.1, KAI7836606.1